Organism: Luteimonas yindakuii. Proteins placed by automatic annotation (unreviewed entries).

Member: long-chain-acyl-CoA dehydrogenase (EC 1.3.8.8); medium-chain acyl-CoA dehydrogenase (EC 1.3.8.7). Genes: E4582_00395 (A0A4Z1R9L1)
  a long-chain 2,3-saturated fatty acyl-CoA + oxidized [electron-transfer flavoprotein] + H(+) = a long-chain (2E)-enoyl-CoA + reduced [electron-transfer flavoprotein] [RHEA:17721]
  a medium-chain 2,3-saturated fatty acyl-CoA + oxidized [electron-transfer flavoprotein] + H(+) = a medium-chain (2E)-enoyl-CoA + reduced [electron-transfer flavoprotein] [RHEA:14477]
Member: 3-hydroxyacyl-CoA dehydrogenase (EC 1.1.1.35). Genes: E4582_06320 (A0A4Z1R447), E4582_03465 (A0A4Z1RJW0)
  a (3S)-3-hydroxyacyl-CoA + NAD(+) = a 3-oxoacyl-CoA + NADH + H(+) [RHEA:22432]

Pathway: fatty acid beta-oxidation (lipid metabolism) in Luteimonas yindakuii.
